PpGpp biosynthesis in Photorhabdus laumondii subsp. laumondii TTO1

Class: Purine metabolism. Proteins placed by automatic annotation (unreviewed entries).

Sub-pathway: ppGpp from GDP
Step 1 of 1: guanosine-3',5'-bis(diphosphate) 3'-diphosphatase (EC 3.1.7.2). Genes: spoT (plu0272, Q7MBA2)
  guanosine 3',5'-bis(diphosphate) + H2O = GDP + diphosphate + H(+) [RHEA:14253]
